UMP biosynthesis via de novo pathway in Asticcacaulis excentricus CB 48

Class: Pyrimidine metabolism. Proteins placed by automatic annotation (unreviewed entries).

Sub-pathway: (S)-dihydroorotate from bicarbonate
Step 1 of 3: carbamoyl-phosphate synthase (glutamine-hydrolyzing) (EC 6.3.5.5); glutaminase (EC 3.5.1.2). Genes: carA (Astex_1920, E8RKP9)
  hydrogencarbonate + L-glutamine + 2 ATP + H2O = carbamoyl phosphate + L-glutamate + 2 ADP + phosphate + 2 H(+) [RHEA:18633]
  L-glutamine + H2O = L-glutamate + NH4(+) [RHEA:15889]
Step 1 of 3: carbamoyl-phosphate synthase (glutamine-hydrolyzing) (EC 6.3.5.5); carbamoyl-phosphate synthase (ammonia) (EC 6.3.4.16). Genes: carB (Astex_1921, E8RKQ0)
  hydrogencarbonate + L-glutamine + 2 ATP + H2O = carbamoyl phosphate + L-glutamate + 2 ADP + phosphate + 2 H(+) [RHEA:18633]
  hydrogencarbonate + NH4(+) + 2 ATP = carbamoyl phosphate + 2 ADP + phosphate + 2 H(+) [RHEA:18029]
Step 2 of 3: aspartate carbamoyltransferase (EC 2.1.3.2). Genes: pyrB (Astex_3189, E8RTK3)
  carbamoyl phosphate + L-aspartate = N-carbamoyl-L-aspartate + phosphate + H(+) [RHEA:20013]

Sub-pathway: orotate from (S)-dihydroorotate (quinone route)
Step 1 of 1: dihydroorotate dehydrogenase (quinone) (EC 1.3.5.2). Genes: Astex_0847 (E8RKX0)
  (S)-dihydroorotate + a quinone = orotate + a quinol [RHEA:30187]

Sub-pathway: UMP from orotate
Step 1 of 2: orotate phosphoribosyltransferase (EC 2.4.2.10). Genes: pyrE (Astex_2965, E8RSY1)
  orotidine 5'-phosphate + diphosphate = orotate + 5-phospho-alpha-D-ribose 1-diphosphate [RHEA:10380]
Step 2 of 2: orotidine-5'-phosphate decarboxylase (EC 4.1.1.23). Genes: pyrF (Astex_0013, E8RMV4)
  orotidine 5'-phosphate + H(+) = UMP + CO2 [RHEA:11596]
